Leukotriene B4 biosynthesis in Asarcornis scutulata

Class: Lipid metabolism. Proteins placed by automatic annotation (unreviewed entries).

Member: leukotriene-A4 hydrolase (EC 3.3.2.6). Genes: Lta4h (ASASCU_R02506, A0A7K7KK08)
  leukotriene A4 + H2O = leukotriene B4 [RHEA:22324]
